Organism: Rattus norvegicus (translated from human by orthology)
Evidence: text mining, prediction, high-throughput screens or automatic expansion of pathway diagrams; not curated as such by hand

Text-mined or predicted regulation:
A0A0G2JTJ9 induces transcription of [this gene product] [ExTRI; PMID 16782889]
Transcription factors without a cited paper, each regulates transcription of [this gene product]: A0A8I5ZMQ8 [ENCODE-proximal, PAZAR, DoRothEA confidence D]; E2f4, Ets1, Foxa1, Hnf4a, Tfap2c [PAZAR, DoRothEA confidence D]; Smad5 [ReMap, DoRothEA confidence D]

Target: Uqcrc1
Identifier: Q68FY0
Protein name: Cytochrome b-c1 complex subunit 1, mitochondrial